Organism: Eucalyptus grandis
Source: MapMan bin assignment (PLAZA 5.0)

Genes assigned to this bin (1):
- LOC104453606 (1-Cys peroxiredoxin)

MapMan bin: Redox homeostasis > thiol-based redox regulation > peroxiredoxin activities > 1-Cys peroxiredoxin (1-CysPrx)
Identifier: 10.4.2.3
Parent bin: Redox homeostasis > thiol-based redox regulation > peroxiredoxin activities
